EMBL GEMs Azorhizobium doebereinerae UFLA1 100: PHAs Metabolism
Organism: Azorhizobium doebereinerae UFLA1 100
14 reactions and 1 gene.
The model file names no subsystems; reactions are grouped by the subsystem or pathway that their identifiers have in BiGG, VMH, KEGG or MetaCyc, so a group may be only a fragment of its pathway.

reaction | equation | compartment | EC | gene rule | PMID
DPHAPC100 | CoA + C10:0-Medium-chain length Polyhydroxyalkanoate. -> (R)-Hydroxydecanoyl-CoA + Medium-chain length Polyhydroxyalkanoate growing. | cytosol | - | - | -
PHAPC100 | (R)-Hydroxydecanoyl-CoA + Medium-chain length Polyhydroxyalkanoate growing. -> CoA + C10:0-Medium-chain length Polyhydroxyalkanoate. | cytosol | - | WP_035716252.1 | -
PHAPC120 | (R)-3-Hydroxydodecanoyl-CoA + Medium-chain length Polyhydroxyalkanoate growing. -> CoA + C12:0-Medium-chain length Polyhydroxyalkanoate. | cytosol | - | WP_035716252.1 | -
DPHAPC120 | CoA + C12:0-Medium-chain length Polyhydroxyalkanoate. -> (R)-3-Hydroxydodecanoyl-CoA + Medium-chain length Polyhydroxyalkanoate growing. | cytosol | - | - | -
PHAPC121 | (R)-Hydroxydodecanoyl-5-en-CoA + Medium-chain length Polyhydroxyalkanoate growing. -> CoA + C12:1-Medium-chain length Polyhydroxyalkanoate. | cytosol | - | WP_035716252.1 | -
DPHAPC121 | CoA + C12:1-Medium-chain length Polyhydroxyalkanoate. -> (R)-Hydroxydodecanoyl-5-en-CoA + Medium-chain length Polyhydroxyalkanoate growing. | cytosol | - | - | -
PHAPC140 | (R)-3-hydroxytetradecanoyl-coa + Medium-chain length Polyhydroxyalkanoate growing. -> CoA + C14:0-Medium-chain length Polyhydroxyalkanoate. | cytosol | - | WP_035716252.1 | -
DPHAPC140 | CoA + C14:0-Medium-chain length Polyhydroxyalkanoate. -> (R)-3-hydroxytetradecanoyl-coa + Medium-chain length Polyhydroxyalkanoate growing. | cytosol | - | - | -
PHAPC141 | (R)-3-hydroxy-cis-myristol-7-eoyl-CoA + Medium-chain length Polyhydroxyalkanoate growing. -> CoA + C14:1-Medium-chain length Polyhydroxyalkanoate. | cytosol | - | WP_035716252.1 | -
DPHAPC141 | CoA + C14:1-Medium-chain length Polyhydroxyalkanoate. -> (R)-3-hydroxy-cis-myristol-7-eoyl-CoA + Medium-chain length Polyhydroxyalkanoate growing. | cytosol | - | - | -
PHAPC60 | (R)-Hydroxyhexanoyl-CoA + Medium-chain length Polyhydroxyalkanoate growing. -> CoA + C6:0-Medium-chain length Polyhydroxyalkanoate | cytosol | - | WP_035716252.1 | -
DPHAPC60 | CoA + C6:0-Medium-chain length Polyhydroxyalkanoate -> (R)-Hydroxyhexanoyl-CoA + Medium-chain length Polyhydroxyalkanoate growing. | cytosol | - | - | -
PHAPC80 | (R)-Hydroxyoctanoyl-CoA + Medium-chain length Polyhydroxyalkanoate growing. -> CoA + C8:0-Medium-chain length Polyhydroxyalkanoate. | cytosol | - | WP_035716252.1 | -
DPHAPC80 | CoA + C8:0-Medium-chain length Polyhydroxyalkanoate. -> (R)-Hydroxyoctanoyl-CoA + Medium-chain length Polyhydroxyalkanoate growing. | cytosol | - | - | -